Organism: Azomonas agilis. Proteins placed by automatic annotation (unreviewed entries).

Sub-pathway: N(2)-acetyl-L-ornithine from L-glutamate
Step 1 of 4: amino-acid N-acetyltransferase (EC 2.3.1.1). Genes: argA (LX59_01601, A0A562IK99)
  L-glutamate + acetyl-CoA = N-acetyl-L-glutamate + CoA + H(+) [RHEA:24292]
Step 1 of 4: amino-acid N-acetyltransferase (EC 2.3.1.1); glutamate N-acetyltransferase (EC 2.3.1.35). Genes: argJ (LX59_00160, A0A562J359)
  L-glutamate + acetyl-CoA = N-acetyl-L-glutamate + CoA + H(+) [RHEA:24292]
  N(2)-acetyl-L-ornithine + L-glutamate = N-acetyl-L-glutamate + L-ornithine [RHEA:15349]
Step 2 of 4: acetylglutamate kinase (EC 2.7.2.8). Genes: argB (LX59_02219, A0A562I0G7)
  N-acetyl-L-glutamate + ATP = N-acetyl-L-glutamyl 5-phosphate + ADP [RHEA:14629]
Step 3 of 4: N-acetyl-gamma-glutamyl-phosphate reductase (EC 1.2.1.38). Genes: argC (LX59_02373, A0A562I184)
  N-acetyl-L-glutamate 5-semialdehyde + phosphate + NADP(+) = N-acetyl-L-glutamyl 5-phosphate + NADPH + H(+) [RHEA:21588]
Step 4 of 4: acetylornithine transaminase (EC 2.6.1.11). Genes: argD (LX59_00032, A0A562J1Z3)
  N(2)-acetyl-L-ornithine + 2-oxoglutarate = N-acetyl-L-glutamate 5-semialdehyde + L-glutamate [RHEA:18049]

Sub-pathway: carbamoyl phosphate from bicarbonate
Step 1 of 1: carbamoyl-phosphate synthase (glutamine-hydrolyzing) (EC 6.3.5.5). Genes: carA (LX59_00315, A0A562J2B4)
  hydrogencarbonate + L-glutamine + 2 ATP + H2O = carbamoyl phosphate + L-glutamate + 2 ADP + phosphate + 2 H(+) [RHEA:18633]
  L-glutamine + H2O = L-glutamate + NH4(+) [RHEA:15889]
Step 1 of 1: carbamoyl-phosphate synthase (glutamine-hydrolyzing) (EC 6.3.5.5); carbamoyl-phosphate synthase (ammonia) (EC 6.3.4.16). Genes: carB (LX59_00314, A0A562J2H9)
  hydrogencarbonate + L-glutamine + 2 ATP + H2O = carbamoyl phosphate + L-glutamate + 2 ADP + phosphate + 2 H(+) [RHEA:18633]
  hydrogencarbonate + NH4(+) + 2 ATP = carbamoyl phosphate + 2 ADP + phosphate + 2 H(+) [RHEA:18029]

Sub-pathway: L-arginine from L-ornithine and carbamoyl phosphate
Step 2 of 3: argininosuccinate synthase (EC 6.3.4.5). Genes: argG (LX59_00520, A0A562J003)
  L-citrulline + L-aspartate + ATP = 2-(N(omega)-L-arginino)succinate + AMP + diphosphate + H(+) [RHEA:10932]
Step 3 of 3: argininosuccinate lyase (EC 4.3.2.1). Genes: argH (LX59_01123, A0A562IZ85)
  2-(N(omega)-L-arginino)succinate = fumarate + L-arginine [RHEA:24020]

Pathway: L-arginine biosynthesis (amino-acid biosynthesis) in Azomonas agilis.
